Pyrimidine metabolism in Streptococcus ovis DSM 16829
Subsystem of EMBL GEMs Streptococcus ovis DSM 16829, a genome-scale metabolic model of Streptococcus ovis DSM 16829. It holds 5 reactions and 4 genes.
The model file names no subsystems; reactions are grouped by the subsystem or pathway that their identifiers have in BiGG, VMH, KEGG or MetaCyc, so a group may be only a fragment of its pathway.

1. DCMP deaminase, EC 3.5.4.12
   DCMP + H+ + H2O <=> DUMP + Ammonium  (cytosol)
   Genes: WP_018377130.1

2. DCTP deaminase, EC 3.5.4.13
   CTP + H+ + H2O => Ammonium + UTP  (cytosol)

3. Pyrimidine-nucleoside phosphorylase (cytosine), EC 2.4.2.2
   Cytosine + Alpha-D-Ribose 1-phosphate => Cytidine + Phosphate  (cytosol)
   Genes: WP_018378767.1

4. ITP:cytidine 5'-phosphotransferase, EC 2.7.1.48
   Cytidine + ITP => CMP + H+ + IDP  (cytosol)
   Genes: WP_018377122.1 or WP_018377792.1

5. Uridine kinase (ITP:Uridine), EC 2.7.1.48
   ITP + Uridine => H+ + IDP + UMP  (cytosol)
   Genes: WP_018377122.1 or WP_018377792.1